Organism: Flavobacterium branchiophilum FL-15. Proteins placed by automatic annotation (unreviewed entries).

Sub-pathway: CTP from cytidine
Step 1 of 3: uridine/cytidine kinase (EC 2.7.1.48). Genes: udk (FBFL15_0762, G2Z6M8)
  cytidine + ATP = CMP + ADP + H(+) [RHEA:24674]
  uridine + ATP = UMP + ADP + H(+) [RHEA:16825]

Pathway: CTP biosynthesis via salvage pathway (pyrimidine metabolism) in Flavobacterium branchiophilum FL-15.
